Glycine, serine and threonine metabolism - Effusibacillus dendaii
KEGG pathway eff00260
Organism: Effusibacillus dendaii (Prokaryotes > Bacteria > Bacilli > Effusibacillus)
Genes are placed on KEGG's reference pathway by orthology. The organism may not use every step.
Class: Metabolism > Amino acid metabolism

Serine is derived from 3-phospho-D-glycerate, an intermediate of glycolysis, and glycine is derived from serine. Threonine is an essential amino acid, which animals cannot synthesize. In bacteria and plants, threonine is derived from aspartate.

Threonine biosynthesis, aspartate => homoserine => threonine (module M00018, complete in this genome):
1) L-Aspartate => 4-Phospho-L-aspartate. ATP + L-Aspartate <=> ADP + 4-Phospho-L-aspartate (R00480, EC 2.7.2.4). Catalysed by aspartate kinase: skT53_03070, skT53_34880.
2) 4-Phospho-L-aspartate => L-Aspartate 4-semialdehyde. L-Aspartate 4-semialdehyde + Orthophosphate + NADP+ <=> 4-Phospho-L-aspartate + NADPH + H+ (R02291, EC 1.2.1.11). Catalysed by aspartate-semialdehyde dehydrogenase: asd (skT53_03060).
3) L-Aspartate 4-semialdehyde <=> L-Homoserine. L-Homoserine + NAD+ <=> L-Aspartate 4-semialdehyde + NADH + H+ (R01773, EC 1.1.1.3). Catalysed by homoserine dehydrogenase: skT53_30930. Alternatively: L-Homoserine + NADP+ <=> L-Aspartate 4-semialdehyde + NADPH + H+ (R01775, EC 1.1.1.3). Catalysed by homoserine dehydrogenase: skT53_30930.
4) L-Homoserine => O-Phospho-L-homoserine. ATP + L-Homoserine <=> ADP + O-Phospho-L-homoserine (R01771, EC 2.7.1.39). Catalysed by homoserine kinase: thrB (skT53_09320).
5) O-Phospho-L-homoserine => L-Threonine. O-Phospho-L-homoserine + H2O <=> L-Threonine + Orthophosphate (R01466, EC 4.2.3.1). Catalysed by threonine synthase: skT53_09330, thrC (skT53_17220), skT53_22370.

Ectoine biosynthesis, aspartate => ectoine (module M00033, complete in this genome):
1) L-Aspartate => 4-Phospho-L-aspartate. Reaction R00480 (skT53_03070, skT53_34880), as in step 1 of module M00018.
2) 4-Phospho-L-aspartate => L-Aspartate 4-semialdehyde. Reaction R02291 (asd), as in step 2 of module M00018.
3) L-Aspartate 4-semialdehyde => L-2,4-Diaminobutanoate. L-Glutamate + L-Aspartate 4-semialdehyde <=> 2-Oxoglutarate + L-2,4-Diaminobutanoate (R06977, EC 2.6.1.76). Catalysed by diaminobutyrate-2-oxoglutarate transaminase: ectB (skT53_16900).
4) L-2,4-Diaminobutanoate => N(gamma)-Acetyldiaminobutyrate. L-2,4-Diaminobutanoate + Acetyl-CoA <=> N(gamma)-Acetyldiaminobutyrate + CoA (R06978, EC 2.3.1.178). Catalysed by L-2,4-diaminobutyric acid acetyltransferase: ectA (skT53_16910).
5) N(gamma)-Acetyldiaminobutyrate => Ectoine. N(gamma)-Acetyldiaminobutyrate <=> H2O + Ectoine (R06979, EC 4.2.1.108). Catalysed by L-ectoine synthase: ectC (skT53_16890).

Glycine cleavage system (module M00621, complete in this genome):
1) Glycine + Lipoylprotein <=> [Protein]-S8-aminomethyldihydrolipoyllysine + CO2 (R03425, EC 1.4.4.2). Catalysed by glycine cleavage system P protein (glycine dehydrogenase) subunit 1: gcvPA (skT53_09260); glycine cleavage system P protein (glycine dehydrogenase) subunit 2: gcvPB (skT53_09250).
2) [Protein]-S8-aminomethyldihydrolipoyllysine + Tetrahydrofolate <=> Dihydrolipoylprotein + 5,10-Methylenetetrahydrofolate + Ammonia (R04125, EC 2.1.2.10). Catalysed by glycine cleavage system T protein (aminomethyltransferase): gcvT (skT53_09270).
3) Dihydrolipoylprotein => Lipoylprotein. Dihydrolipoylprotein + NAD+ <=> Lipoylprotein + NADH + H+ (R03815, EC 1.8.1.4). Catalysed by dihydrolipoyl dehydrogenase: pdhD (skT53_00820), skT53_04560.
4) From the substrate of step 2: Glycine + Tetrahydrofolate => Ammonia + 5,10-Methylenetetrahydrofolate. Glycine + Tetrahydrofolate + NAD+ <=> 5,10-Methylenetetrahydrofolate + Ammonia + CO2 + NADH + H+ (R01221, EC 1.4.1.27). Catalysed by glycine cleavage system P protein (glycine dehydrogenase) subunit 1: gcvPA; glycine cleavage system P protein (glycine dehydrogenase) subunit 2: gcvPB; dihydrolipoyl dehydrogenase: pdhD, skT53_04560; glycine cleavage system T protein (aminomethyltransferase): gcvT; glycine cleavage system H protein: gcvH (skT53_03580).

Serine biosynthesis, glycerate-3P => serine (module M00020, partly present):
1) 3-Phospho-D-glycerate <=> 3-Phosphonooxypyruvate. 3-Phospho-D-glycerate + NAD+ <=> 3-Phosphonooxypyruvate + NADH + H+ (R01513, EC 1.1.1.95). Catalysed by D-3-phosphoglycerate dehydrogenase / 2-oxoglutarate reductase: skT53_08590, skT53_25780.
2) 3-Phosphonooxypyruvate <=> O-Phospho-L-serine. O-Phospho-L-serine + 2-Oxoglutarate <=> 3-Phosphonooxypyruvate + L-Glutamate (R04173, EC 2.6.1.52). Catalysed by phosphoserine aminotransferase: serC (skT53_08170).
3) O-Phospho-L-serine => L-Serine. Reaction R00582. No gene is listed for this step.

Further reactions:
Glycine <=> L-Serine. 5,10-Methylenetetrahydrofolate + Glycine + H2O <=> Tetrahydrofolate + L-Serine (R00945, EC 2.1.2.1). Catalysed by glycine hydroxymethyltransferase: skT53_26540.
L-Serine => Pyruvate. L-Serine <=> Pyruvate + Ammonia (R00220, EC 4.3.1.19). Catalysed by threonine dehydratase: skT53_34560.
Betaine aldehyde => Betaine. Betaine aldehyde + NAD+ + H2O <=> Betaine + NADH + 2 H+ (R02565, EC 1.2.1.8). Catalysed by betaine-aldehyde dehydrogenase: gbsA (skT53_32300).
Betaine aldehyde => Betaine. Betaine aldehyde + NADP+ + H2O <=> Betaine + NADPH + 2 H+ (R02566, EC 1.2.1.8). Catalysed by betaine-aldehyde dehydrogenase: gbsA.
Ectoine => 5-Hydroxyectoine. Ectoine + 2-Oxoglutarate + Oxygen <=> 5-Hydroxyectoine + Succinate + CO2 (R08050, EC 1.14.11.55). Catalysed by ectoine hydroxylase: skT53_16880.
L-Threonine <=> Glycine. L-Threonine <=> Glycine + Acetaldehyde (R00751, EC 4.1.2.48). Catalysed by threonine aldolase: skT53_12910.
Glycine <=> Glyoxylate. Glycine + 2-Oxoglutarate <=> Glyoxylate + L-Glutamate (R00372, EC 2.6.1.44). Catalysed by alanine-glyoxylate transaminase / serine-glyoxylate transaminase / serine-pyruvate transaminase: skT53_08750.
Glycine <=> L-Allothreonine. L-Allothreonine <=> Glycine + Acetaldehyde (R06171, EC 4.1.2.48). Catalysed by threonine aldolase: skT53_12910.
L-Threonine => 2-Oxobutanoate. L-Threonine <=> 2-Oxobutanoate + Ammonia (R00996, EC 4.3.1.19). Catalysed by threonine dehydratase: skT53_34560.
L-Serine <=> Hydroxypyruvate. L-Serine + Pyruvate <=> Hydroxypyruvate + L-Alanine (R00585, EC 2.6.1.51). Catalysed by alanine-glyoxylate transaminase / serine-glyoxylate transaminase / serine-pyruvate transaminase: skT53_08750.
L-Serine <=> Glycine. L-Serine + Glyoxylate <=> Hydroxypyruvate + Glycine (R00588, EC 2.6.1.45). Catalysed by alanine-glyoxylate transaminase / serine-glyoxylate transaminase / serine-pyruvate transaminase: skT53_08750.
L-Serine => Phosphatidylserine. CDP-diacylglycerol + L-Serine <=> CMP + Phosphatidylserine (R01800, EC 2.7.8.8). Catalysed by CDP-diacylglycerol---serine O-phosphatidyltransferase: skT53_23500.
L-Serine => L-Tryptophan. L-Serine + Indoleglycerol phosphate <=> L-Tryptophan + D-Glyceraldehyde 3-phosphate + H2O (R02722, EC 4.2.1.20). Catalysed by tryptophan synthase alpha chain: trpA (skT53_03880); tryptophan synthase beta chain: trpB (skT53_03870).
D-Glycerate <=> Hydroxypyruvate. D-Glycerate + NAD+ <=> Hydroxypyruvate + NADH + H+ (R01388, EC 1.1.1.81). Catalysed by glyoxylate/hydroxypyruvate/2-ketogluconate reductase: skT53_32870.
D-Glycerate <=> Hydroxypyruvate. D-Glycerate + NADP+ <=> Hydroxypyruvate + NADPH + H+ (R01392, EC 1.1.1.79, 1.1.1.81). Catalysed by glyoxylate/hydroxypyruvate/2-ketogluconate reductase: skT53_32870.
D-Glycerate => 2-Phospho-D-glycerate. D-Glycerate + ATP <=> 2-Phospho-D-glycerate + ADP (R08572, EC 2.7.1.165). Catalysed by glycerate 2-kinase: glxK (skT53_30310).
2-Phospho-D-glycerate <=> 3-Phospho-D-glycerate (R01518, EC 5.4.2.11, 5.4.2.12). Catalysed by 2,3-bisphosphoglycerate-independent phosphoglycerate mutase: gpmI (skT53_19270); 2,3-bisphosphoglycerate-dependent phosphoglycerate mutase: skT53_16190.

Modules complete in this genome:
Ectoine biosynthesis, aspartate => ectoine (M00033)
Threonine biosynthesis, aspartate => homoserine => threonine (M00018)
Glycine cleavage system (M00621)
